Organism: Digitaria exilis
Source: MapMan bin assignment (PLAZA 5.0)

Genes assigned to this bin (2):
- Dexi9A01G0040360
- Dexi9B01G0039450

MapMan bin: Vesicle trafficking > post-Golgi trafficking > clathrin coated vesicle (CCV) machinery > TPLATE cargo co-adaptor complex > component TASH3
Identifier: 22.3.1.7.5
Parent bin: Vesicle trafficking > post-Golgi trafficking > clathrin coated vesicle (CCV) machinery > TPLATE cargo co-adaptor complex
